Predicted complex FBXL2-FBXL20-YPEL1-YPEL3
Organism: Homo sapiens
Complex Portal accession: CPX-24568

Components:
1. YPEL1 (Protein yippee-like 1, UniProt O60688)
2. YPEL3 (Protein yippee-like 3, UniProt P61236)
3. FBXL20 (F-box/LRR-repeat protein 20, UniProt Q96IG2)
4. FBXL2 (F-box/LRR-repeat protein 2, UniProt Q9UKC9)

hu.MAP: huMAP3_09512.1
Evidence: machine learning method evidence used in automatic assertion (ECO:0008004)